Pathway: MAPK signaling pathway - fly - Cololabis saira (Pacific saury)
KEGG pathway csai04013
Organism: Cololabis saira (Pacific saury) (Eukaryotes > Animals > Fishes > other Teleostei)
The steps and any description are KEGG's general ones. This genome's genes are matched to them by orthology.
Class: Environmental Information Processing > Signal transduction

## Interactions and regulation (reference wiring, genes placed by orthology)
Key: -> activation, -| inhibition, => induced expression, =| repressed expression, --- binding, -+- dissociation, ..> indirect effect, -/- lost interaction, ... state change.
egfra/133423117 [EGFR] -> shc1
shc1 -> sos2/133449012 [SOS]
sos2/133449012 [SOS] -> kras/zgc:55558
kras/zgc:55558 -> braf
braf --- 133425171 [YWHAB_Q_Z] group (133425171 [YWHAB_Q_Z], 133448254 [YWHAB_Q_Z], 133457060 [YWHAB_Q_Z], 133461471 [YWHAB_Q_Z], 133461890 [YWHAB_Q_Z])
braf phosphorylates map2k1
map2k1 phosphorylates mapk3/mapk1
mapk3/mapk1 -| cicb/cica; tle3a group (tle3a, tle2a, tle2b, tle3b, 133450566 [GRO], 133451144 [GRO]); etv6/etv7 (phosphorylation)
mapk3/mapk1 phosphorylates ets1
ets1 => 133425089 [PROX1]/133464413 [PROX1]
tle3a group =| nr2e1
cicb/cica =| nr2e1
etv6/etv7 =| 133425089 [PROX1]/133464413 [PROX1]
133450401 [RASA1] -| kras/zgc:55558
ptpn11a/ptpn11b -> grb2b
grb2b -> sos2/133449012 [SOS]
spry2 -| grb2b
spry2 -> rasa3
rasa3 -| kras/zgc:55558
ppp2cab/133447350 [PPP2C]/133451345 [PPP2C] dephosphorylates ksr2 and braf
ksr2 --- 133425171 [YWHAB_Q_Z] group
cnksr2a/cnksr2b/si:ch211-26b3.4 -> braf
cnksr2a/cnksr2b/si:ch211-26b3.4 --- samd10a group (samd10a, samd10b, samd12, 133418413 [SAMD10_12])
ipo7 -> mapk3/mapk1
xpo1a/xpo1b -| etv6/etv7
frk phosphorylates dok2
src/133448364 [SRC] phosphorylates dok2
tec phosphorylates dok2
rreb1a -| jun group (jun, 133451783 [JUN], 133452308 [JUN], 133453062 [JUN])
jun group => bmp4; 133420558 [PFN]/133453050 [PFN]/133458504 [PFN]; dusp10
dusp10 -| mapk8b group (mapk8b, mapk9, mapk10, mapk8a) (dephosphorylation)
mapk8b group phosphorylates jun group
mapk8b group -| etv6/etv7 (phosphorylation)
etv6/etv7 =| bmp4; 133420558 [PFN]/133453050 [PFN]/133458504 [PFN]; dusp10
133419427 [RAC1]/133422479 [RAC1] -> 133423403 [TNIK]/133423570 [TNIK]/133461954 [TNIK]; map3k9
133423403 [TNIK]/133423570 [TNIK]/133461954 [TNIK] phosphorylates map3k9 and map3k7
133423403 [TNIK]/133423570 [TNIK]/133461954 [TNIK] --- traf6
traf6 --- map3k7
map3k7 phosphorylates map2k7 and map2k4b/map2k4a
map2k4b/map2k4a phosphorylates mapk8b group
map2k7 phosphorylates mapk8b group
map3k9 phosphorylates map2k7
ppm1bb/ppm1ba -| map3k9; map3k7 (dephosphorylation)
strn4 group (strn4, strn3, 133446098 [STRN1_3_4], 133464179 [STRN1_3_4]) --- mapk8b group; map2k7; jun group
cyld3 group (cyld3, cyld2, cyld, 133457898 [CYLD], 133458680 [CYLD]) -> traf6
tab2 --- traf6; map3k7
bmp4 -> bmpr1ba/bmpr1bb
bmpr1ba/bmpr1bb ..> mapk11 group (mapk11, mapk12a, mapk14a, mapk13, 133424599 [P38], 133448813 [P38], zgc:171775)
mapk11 group phosphorylates atf2 and mef2aa
mapk11 group => tbx2b/133460324 [TBX2] (indirect effect)
atf2 => duox
mef2aa => sod2

## Genes
ets1 (133441594): C-ets-1 [K02678]
133449012: son of sevenless [K03099]
sos2 (133462456): son of sevenless [K03099]
traf6 (133458825): TNF receptor-associated factor 6 [K03175; EC 2.3.2.27]
etv6 (133424260): ETS translocation variant 6/7 [K03211]
etv7 (133456462): ETS translocation variant 6/7 [K03211]
133450401: Ras GTPase-activating protein 1 [K04352]
133423117: melanoma receptor tyrosine-protein kinase-like [K04361; EC 2.7.10.1]
egfra (133452222): epidermal growth factor receptor [K04361; EC 2.7.10.1]
grb2b (133422094): growth factor receptor-bound protein 2 [K04364]
braf (133423809): serine/threonine-protein kinase B-raf isoform X1 [K04365; EC 2.7.11.1]
map2k1 (133444196): dual specificity mitogen-activated protein kinase kinase 1 isoform X1 [K04368; EC 2.7.12.2]
mapk3 (133422106): mitogen-activated protein kinase 3 [K04371; EC 2.7.11.24]
mapk1 (133451560): mitogen-activated protein kinase 1 [K04371; EC 2.7.11.24]
133447350: serine/threonine-protein phosphatase 2A catalytic subunit alpha isoform-like [K04382; EC 3.1.3.16]
133451345: serine/threonine-protein phosphatase 2A catalytic subunit alpha isoform [K04382; EC 3.1.3.16]
ppp2cab (133460036): serine/threonine-protein phosphatase 2A catalytic subunit alpha isoform [K04382; EC 3.1.3.16]
133419427: ras-related C3 botulinum toxin substrate 1 [K04392]
133422479: ras-related C3 botulinum toxin substrate 1-like [K04392]
tab2 (133418574): TGF-beta-activated kinase 1 and MAP3K7-binding protein 2 isoform X1 [K04404]
map3k9 (133462391): LOW QUALITY PROTEIN: mitogen-activated protein kinase kinase kinase 9 [K04417; EC 2.7.11.25]
map3k5 (133418627): mitogen-activated protein kinase kinase kinase 5 isoform X1 [K04426; EC 2.7.11.25]
si:ch211-1i11.3 (133437111): mitogen-activated protein kinase kinase kinase 5 [K04426; EC 2.7.11.25]
map3k7 (133418642): mitogen-activated protein kinase kinase kinase 7 isoform X1 [K04427; EC 2.7.11.25]
map3k4 (133463327): mitogen-activated protein kinase kinase kinase 4 [K04428; EC 2.7.11.25]
map2k4b (133418956): dual specificity mitogen-activated protein kinase kinase 4b isoform X1 [K04430; EC 2.7.12.2]
map2k4a (133421893): dual specificity mitogen-activated protein kinase kinase 4a isoform X1 [K04430; EC 2.7.12.2]
map2k7 (133450521): dual specificity mitogen-activated protein kinase kinase 7 isoform X1 [K04431; EC 2.7.12.2]
mapk8b (133419376): mitogen-activated protein kinase 8 isoform X1 [K04440; EC 2.7.11.24]
mapk9 (133446927): mitogen-activated protein kinase 9 [K04440; EC 2.7.11.24]
mapk10 (133454946): mitogen-activated protein kinase 10 isoform X1 [K04440; EC 2.7.11.24]
mapk8a (133463188): mitogen-activated protein kinase 8 isoform X1 [K04440; EC 2.7.11.24]
mapk11 (133424507): mitogen-activated protein kinase 11 [K04441; EC 2.7.11.24]
133424599: mitogen-activated protein kinase 12-like [K04441; EC 2.7.11.24]
mapk12a (133443998): mitogen-activated protein kinase 12 [K04441; EC 2.7.11.24]
133448813: mitogen-activated protein kinase 14A-like isoform X1 [K04441; EC 2.7.11.24]
mapk14a (133457237): mitogen-activated protein kinase 14A isoform X1 [K04441; EC 2.7.11.24]
mapk13 (133457392): mitogen-activated protein kinase 13 isoform X1 [K04441; EC 2.7.11.24]
zgc:171775 (133457477): STKc_p38 domain-containing protein [K04441; EC 2.7.11.24]
133451783: transcription factor AP-1 [K04448]
133452308: transcription factor AP-1 [K04448]
133453062: transcription factor AP-1 [K04448]
jun (133458200): transcription factor AP-1 [K04448]
atf2 (133445927): cyclic AMP-dependent transcription factor ATF-2 [K04450]
ppm1bb (133419654): protein phosphatase 1B [K04461; EC 3.1.3.16]
ppm1ba (133463321): protein phosphatase 1B [K04461; EC 3.1.3.16]
tle3a (133444186): groucho [K04497]
133450566: groucho [K04497]
133451144: groucho [K04497]
tle2a (133458365): groucho [K04497]
tle2b (133458366): groucho [K04497]
tle3b (133459613): groucho [K04497]
siah1 (133444503): E3 ubiquitin-protein ligase Siah1 isoform X1 [K04506; EC 2.3.2.27]
sod2 (133464877): superoxide dismutase, Fe-Mn family [K04564; EC 1.15.1.1]
bmp4 (133462262): bone morphogenetic protein 4 [K04662]
133448364: proto-oncogene tyrosine-protein kinase Src-like isoform X1 [K05704; EC 2.7.10.2]
src (133456661): proto-oncogene tyrosine-protein kinase Src isoform X1 [K05704; EC 2.7.10.2]
133420558: profilin-1-like [K05759]
133453050: profilin-2-like isoform X1 [K05759]
133458504: profilin-2-like isoform X1 [K05759]
shc1 (133432211): SHC-transforming protein 1 [K06279]
ptpn11a (133455106): tyrosine-protein phosphatase non-receptor type 11 [K07293; EC 3.1.3.48]
ptpn11b (133457455): tyrosine-protein phosphatase non-receptor type 11b isoform X1 [K07293; EC 3.1.3.48]
tec (133420336): LOW QUALITY PROTEIN: tyrosine-protein kinase Tec [K07364; EC 2.7.10.2]
zgc:55558 (133422137): GTPase KRas [K07827]
kras (133444386): GTPase KRas isoform X1 [K07827]
nr2e1 (133464542): nuclear receptor subfamily 2 group E member 1 [K08545]
cyld3 (133420318): ubiquitin carboxyl-terminal hydrolase CYLD isoform X1 [K08601; EC 3.4.19.12]
cyld2 (133448997): ubiquitin carboxyl-terminal hydrolase CYLD [K08601; EC 3.4.19.12]
133457898: ubiquitin carboxyl-terminal hydrolase CYLD-like [K08601; EC 3.4.19.12]
133458680: ubiquitin carboxyl-terminal hydrolase CYLD-like [K08601; EC 3.4.19.12]
cyld (133463937): ubiquitin carboxyl-terminal hydrolase CYLD [K08601; EC 3.4.19.12]
133423403: LOW QUALITY PROTEIN: TRAF2 and NCK-interacting protein kinase-like [K08840; EC 2.7.11.1]
133423570: TRAF2 and NCK-interacting protein kinase-like isoform X1 [K08840; EC 2.7.11.1]
133461954: traf2 and NCK-interacting protein kinase-like isoform X1 [K08840; EC 2.7.11.1]
frk (133418607): tyrosine-protein kinase SRK2 [K08892; EC 2.7.10.2]
mef2aa (133444267): MADS-box transcription enhancer factor 2A [K09260]
tbx2b (133441415): T-box protein 2 [K10176]
133460324: T-box protein 2 [K10176]
rasa3 (133460886): Ras GTPase-activating protein 3 [K12380]
duox (133444724): dual oxidase [K13411; EC 1.6.3.1, 1.11.1.-]
bmpr1ba (133450550): bone morphogenetic protein receptor type-1B [K13578; EC 2.7.11.30]
bmpr1bb (133455226): bone morphogenetic protein receptor, type IBb isoform X1 [K13578; EC 2.7.11.30]
xpo1a (133446940): exportin-1 [K14290]
xpo1b (133463208): exportin-1 [K14290]
133425171: 14-3-3 protein zeta-like [K16197]
133448254: 14-3-3 protein beta/alpha-1 [K16197]
133457060: 14-3-3 protein beta/alpha-1-like [K16197]
133461471: 14-3-3 protein zeta/delta-like [K16197]
133461890: 14-3-3 protein beta/alpha-1-like [K16197]
spry2 (133425170): protein sprouty homolog 2 [K17383]
cnksr2a (133423394): connector enhancer of kinase suppressor of Ras 2 [K17536]
si:ch211-26b3.4 (133447210): connector enhancer of kinase suppressor of Ras 2 [K17536]
cnksr2b (133459669): connector enhancer of kinase suppressor of Ras 2 [K17536]
strn4 (133441758): striatin 1/3/4 [K17608]
133446098: striatin 1/3/4 [K17608]
strn3 (133462940): striatin 1/3/4 [K17608]
133464179: striatin 1/3/4 [K17608]
ksr2 (133451479): kinase suppressor of Ras 2 isoform X1 [K18529; EC 2.7.11.1]
rreb1a (133423108): ras-responsive element-binding protein 1 [K20210]
133425089: prospero homeobox protein 1-like [K20211]
133464413: prospero homeobox protein 1-like [K20211]
dusp10 (133418719): dual specificity protein phosphatase 10 [K20216; EC 3.1.3.16, 3.1.3.48]
ipo7 (133461937): importin-7 [K20223]
cicb (133435700): capicua transcriptional repressor [K20225]
cica (133460660): capicua transcriptional repressor [K20225]
dok2 (133451189): docking protein 2 [K20234]
133418413: sterile alpha motif domain-containing protein 10/12 [K28209]
samd10a (133456715): sterile alpha motif domain-containing protein 10/12 [K28209]
samd10b (133457091): sterile alpha motif domain-containing protein 10/12 [K28209]
samd12 (133460996): sterile alpha motif domain-containing protein 10/12 [K28209]
